AF_7_iNP636_Coleaginosus_ATCC20509 (nhungpham1707/Cutaneo_GEM): Pentose phosphate pathway
Organism: Cutaneotrichosporon curvatum
13 reactions and 13 genes.
The model file names no subsystems; reactions are grouped by the subsystem or pathway that their identifiers have in BiGG, VMH, KEGG or MetaCyc, so a group may be only a fragment of its pathway.

1. glucose 6-phosphate dehydrogenase (r_0501)
   D-glucose 6-phosphate + NADP(+) => 6-O-phosphono-D-glucono-1,5-lactone + NADPH + H+  ([cytoplasm])
   Genes: g3802.t1

2. 6-phosphogluconolactonase (r_0106)
   6-O-phosphono-D-glucono-1,5-lactone + H2O => 6-phospho-D-gluconate + H+  ([cytoplasm])
   Genes: g2950.t1

3. phosphogluconate dehydrogenase (r_0862)
   6-phospho-D-gluconate + NADP(+) => CO2 + D-ribulose 5-phosphate + NADPH  ([cytoplasm])
   Genes: g348.t1

4. 3,4-dihydroxy-2-butanone-4-phosphate synthase (r_0040)
   D-ribulose 5-phosphate => 2-hydroxy-3-oxobutyl phosphate + formate + H+  ([cytoplasm])
   Genes: g523.t1

5. ribose-5-phosphate isomerase (r_0963)
   D-ribulose 5-phosphate <=> ribose-5-phosphate  ([cytoplasm])
   Genes: g2585.t1

6. phosphopentomutase (r_0880)
   alpha-D-ribose 1-phosphate <=> ribose-5-phosphate  ([cytoplasm])
   Genes: g6377.t1

7. transketolase (r_1036)
   ribose-5-phosphate + D-xylulose 5-phosphate <=> glyceraldehyde 3-phosphate + sedoheptulose 7-phosphate  ([cytoplasm])
   Genes: g1810.t1

8. transaldolase (r_1035)
   glyceraldehyde 3-phosphate + sedoheptulose 7-phosphate <=> D-erythrose 4-phosphate(2-) + D-fructose 6-phosphate  ([cytoplasm])
   Genes: g915.t1

9. sedoheptulose 1,7-bisphosphate D-glyceraldehyde-3-phosphate-lyase (r_0971)
   sedoheptulose 1,7-bisphosphate <=> D-erythrose 4-phosphate(2-) + dihydroxyacetone phosphate  ([cytoplasm])
   Genes: g7379.t1

10. transketolase (r_1037)
   D-erythrose 4-phosphate(2-) + D-xylulose 5-phosphate <=> D-fructose 6-phosphate + glyceraldehyde 3-phosphate  ([cytoplasm])
   Genes: g1810.t1

11. phosphoribosylpyrophosphate synthetase (r_019_xxx)
   ribose-5-phosphate + ATP => PRPP + AMP + H+  ([cytoplasm])
   Genes: (g6249.t1 and g6249.t1) or (g3566.t1 and g6249.t1)

12. ribulose 5-phosphate 3-epimerase (r_0965)
   D-ribulose 5-phosphate <=> D-xylulose 5-phosphate  ([cytoplasm])
   Genes: g1178.t1

13. ribokinase (r_0950)
   ATP + D-ribose => ADP + ribose-5-phosphate + H+  ([cytoplasm])
   Genes: g2632.t1

Genes: g523.t1, g2950.t1, g3802.t1, g348.t1, g6377.t1, g2632.t1, g2585.t1, g1178.t1, g7379.t1, g915.t1, g1810.t1, g6249.t1, g3566.t1